Pathway: Streptomycin biosynthesis - Sporomusa sphaeroides
KEGG pathway ssph00521
Organism: Sporomusa sphaeroides (Prokaryotes > Bacteria > other Bacillota > Sporomusa)
Derived from the reference map by orthology, which does not show that the pathway is active here.
Class: Metabolism > Biosynthesis of other secondary metabolites

[dTDP-L-Rha biosynthesis, Glc-1P => dTDP-L-Rha (module M00793, complete in this genome)]
(1) D-Glucose 1-phosphate => dTDP-glucose. dTTP + D-Glucose 1-phosphate <=> Diphosphate + dTDP-glucose (R02328, EC 2.7.7.24). Catalysed by glucose-1-phosphate thymidylyltransferase: rmlA (SPSPH_041160).
(2) dTDP-glucose => dTDP-4-oxo-6-deoxy-D-glucose. dTDP-glucose <=> dTDP-4-oxo-6-deoxy-D-glucose + H2O (R06513, EC 4.2.1.46). Catalysed by dTDP-glucose 4,6-dehydratase: rffG (SPSPH_041170).
(3) dTDP-4-oxo-6-deoxy-D-glucose <=> dTDP-4-dehydro-beta-L-rhamnose (R06514, EC 5.1.3.13). Catalysed by dTDP-4-dehydrorhamnose 3,5-epimerase: rmlC (SPSPH_041150).
(4) dTDP-4-dehydro-beta-L-rhamnose => dTDP-L-rhamnose. dTDP-L-rhamnose + NADP+ <=> dTDP-4-dehydro-beta-L-rhamnose + NADPH + H+ (R02777, EC 1.1.1.133). Catalysed by dTDP-4-dehydrorhamnose reductase: rmlD (SPSPH_041140).

[Further reactions]
- D-Glucose 1-phosphate <=> D-Glucose 6-phosphate (R08639, EC 5.4.2.2). Catalysed by phosphomannomutase / phosphoglucomutase: algC_2 (SPSPH_040790).
- D-Glucose => D-Glucose 6-phosphate. ATP + D-Glucose <=> ADP + D-Glucose 6-phosphate (R00299, EC 2.7.1.1). Catalysed by hexokinase: SPSPH_028280.

[Modules complete in this genome]
- dTDP-L-Rha biosynthesis, Glc-1P => dTDP-L-Rha (M00793)
